1-deoxy-D-xylulose 5-phosphate biosynthesis in Marinobacterium halophilum

Class: Metabolic intermediate biosynthesis. Proteins placed by automatic annotation (unreviewed entries).

Sub-pathway: 1-deoxy-D-xylulose 5-phosphate from D-glyceraldehyde 3-phosphate and pyruvate
Step 1 of 1: 1-deoxy-D-xylulose-5-phosphate synthase (EC 2.2.1.7). Genes: dxs (CLV44_10994, A0A2P8EXG0)
  D-glyceraldehyde 3-phosphate + pyruvate + H(+) = 1-deoxy-D-xylulose 5-phosphate + CO2 [RHEA:12605]
